Dimethylallyl diphosphate biosynthesis in Drosophila navojoa

Class: Isoprenoid biosynthesis. Proteins placed by automatic annotation (unreviewed entries).

Sub-pathway: dimethylallyl diphosphate from isopentenyl diphosphate
Step 1 of 1: isopentenyl-diphosphate Delta-isomerase (EC 5.3.3.2). Genes: AWZ03_012051 (A0A484AY08)
  isopentenyl diphosphate = dimethylallyl diphosphate [RHEA:23284]
